Pathway: Streptomycin biosynthesis - Christiangramia flava
KEGG pathway gfl00521
Organism: Christiangramia flava (Prokaryotes > Bacteria > Bacteroidota > Christiangramia)
Genes are placed on KEGG's reference pathway by orthology. The organism may not use every step.
Class: Metabolism > Biosynthesis of other secondary metabolites

[dTDP-L-Rha biosynthesis, Glc-1P => dTDP-L-Rha (module M00793, complete in this genome)]
(1) D-Glucose 1-phosphate => dTDP-glucose. dTTP + D-Glucose 1-phosphate <=> Diphosphate + dTDP-glucose (R02328, EC 2.7.7.24). Catalysed by glucose-1-phosphate thymidylyltransferase: GRFL_0102, GRFL_1335, GRFL_1921.
(2) dTDP-glucose => dTDP-4-oxo-6-deoxy-D-glucose. dTDP-glucose <=> dTDP-4-oxo-6-deoxy-D-glucose + H2O (R06513, EC 4.2.1.46). Catalysed by dTDP-glucose 4,6-dehydratase: GRFL_0103, GRFL_1359, GRFL_1922.
(3) dTDP-4-oxo-6-deoxy-D-glucose <=> dTDP-4-dehydro-beta-L-rhamnose (R06514, EC 5.1.3.13). Catalysed by dTDP-4-dehydrorhamnose 3,5-epimerase: GRFL_1361.
(4) dTDP-4-dehydro-beta-L-rhamnose => dTDP-L-rhamnose. dTDP-L-rhamnose + NADP+ <=> dTDP-4-dehydro-beta-L-rhamnose + NADPH + H+ (R02777, EC 1.1.1.133). Catalysed by dTDP-4-dehydrorhamnose reductase: GRFL_1360.

[Further reactions]
  D-Glucose 1-phosphate <=> D-Glucose 6-phosphate (R08639, EC 5.4.2.2). Catalysed by phosphoglucomutase: GRFL_2942.
  D-Glucose => D-Glucose 6-phosphate. ATP + D-Glucose <=> ADP + D-Glucose 6-phosphate (R00299, EC 2.7.1.2). Catalysed by glucokinase: GRFL_0927, GRFL_1399.

[Modules complete in this genome]
  dTDP-L-Rha biosynthesis, Glc-1P => dTDP-L-Rha (M00793)
